# Parkinson disease - Desmodus rotundus (common vampire bat)
KEGG pathway dro05012
Organism: Desmodus rotundus (common vampire bat) (Eukaryotes > Animals > Mammals > Chiroptera)
Genes are placed on KEGG's reference pathway by orthology. The organism may not use every step.
Class: Human Diseases > Neurodegenerative disease

## Interactions and regulation (reference wiring, genes placed by orthology)
* UBA1/UBA7 binds UBA52 group (UBA52, RPS27A, 112319867 [RP-L40e], 112300751 [RP-S27Ae], 112309853 [RP-S27Ae], 112314911 [RP-S27Ae], 112319227 [RP-S27Ae], 112320063 [RP-S27Ae]).
* PRKN has lost its interaction with UBE2L3/UBE2L6/112301015 [UBE2L3], the complex of PSMA6 group (PSMA6, PSMA2, PSMA4, PSMA7, PSMA8, PSMA5, PSMA1, PSMA3, PSMB6, PSMB7, PSMB3, PSMB2, PSMB5, PSMB1, PSMB4) + PSMC2 group (PSMC2, PSMC1, PSMC4, PSMC6, PSMC3, PSMC5, PSMD2, PSMD1, PSMD3, PSMD9, PSMD12, PSMD11, PSMD6, PSMD7, PSMD13, PSMD4, PSMD14, PSMD8, ADRM1, SEM1, 112321353 [PSMD13]), SNCA, GPR37, SEPTIN5 and SNCAIP.
* UBE2L3/UBE2L6/112301015 [UBE2L3] binds UBA52 group.
* UBA52 group binds UBA52 group.
* SNCA inhibits the complex of PSMA6 group + PSMC2 group.
* SNCA inhibits HSPA5.
* HSPA5 inhibits ATF6, ERN1 and EIF2AK3.
* ATF6 induces expression of DDIT3.
* EIF2AK3 activates EIF2S1.
* EIF2S1 activates ATF4.
* ATF4 induces expression of DDIT3.
* ERN1 activates XBP1.
* Adenosine activates ADORA2A.
* ADORA2A activates GNAL/GNAS/112303827 [GNAS].
* GNAL/GNAS/112303827 [GNAS] activates ADCY5.
* ADCY5 activates 3',5'-Cyclic AMP.
* 3',5'-Cyclic AMP activates PRKACA/PRKACB.
* Calcium cation activates CALM2 group (CALM2, CALML6, CALM1, CALML4, CALM3, CALML3, 112301078 [CALM], 112321120 [CALM]).
* CALM2 group activates CAMK2G group (CAMK2G, CAMK2B, CAMK2D, CAMK2A).
* CAMK2G group activates MAPT by phosphorylation.
* PRKN activates PLCG1.
* PLCG1 activates D-myo-Inositol 1,4,5-trisphosphate and Diacylglycerol.
* D-myo-Inositol 1,4,5-trisphosphate activates ITPR1/ITPR2/ITPR3.
* ITPR1/ITPR2/ITPR3 activates Calcium cation.
* PRKN has lost its interaction with MAOA/MAOB.
* SNCA has lost its interaction with TH.
* Dopamine has lost its interaction with DRD2 and DRD1.
* DRD2 has lost its interaction with GNAI1/GNAI2/GNAI3.
* GNAI1/GNAI2/GNAI3 has lost its interaction with ADCY5.
* DRD1 has lost its interaction with GNAL/GNAS/112303827 [GNAS].
* GNAL/GNAS/112303827 [GNAS] has lost its interaction with ADCY5.
* ADCY5 has lost its interaction with 3',5'-Cyclic AMP.
* 3',5'-Cyclic AMP has lost its interaction with PRKACA/PRKACB.
* SNCA inhibits SLC18A2/SLC18A1.
* Rotenone inhibits ND1 group (ND1, ND2, ND3, ND4, ND4L, ND5, ND6, NDUFV1, NDUFV2, NDUFV3, NDUFA1, NDUFA2, NDUFA3, COXFA4L2, COXFA4, NDUFA5, NDUFA6, NDUFA7, NDUFA8, NDUFA9, NDUFA10, NDUFAB1, NDUFA11, NDUFA12, NDUFA13, NDUFB1, NDUFB2, NDUFB3, NDUFB4, NDUFB5, NDUFB6, NDUFB7, NDUFB8, NDUFB9, NDUFB10, NDUFB11, NDUFS1, NDUFS2, NDUFS3, NDUFS4, NDUFS5, NDUFS6, NDUFS7, NDUFS8, NDUFC1, NDUFC2, 112303408 [NDUFA1], 112305021 [NDUFA3]).
* Manganese inhibits SDHA group (SDHA, SDHB, SDHC, SDHD, 112319551 [SDHD]).
* 1-Methyl-4-phenylpyridinium inhibits ND1 group.
* PINK1 inhibits ND1 group.
* SNCA inhibits ND1 group.
* Calcium cation activates VDAC1 group (VDAC1, SLC25A4, SLC25A5, SLC25A31, SLC25A6, PPIF, VDAC2, VDAC3, 112301943 [SLC25A4S], 112303041 [VDAC2]).
* VDAC1 group activates CYCS/112320658 [CYC]/112322221 [CYC].
* CYCS/112320658 [CYC]/112322221 [CYC] activates CASP9.
* CASP9 activates CASP3.
* TRAP1 inhibits CYCS/112320658 [CYC]/112322221 [CYC].
* PINK1 has lost its interaction with HTRA2.
* HTRA2 inhibits CYCS/112320658 [CYC]/112322221 [CYC].
* APAF1 activates CASP9.
* Maneb inhibits UQCRFS1 group (UQCRFS1, CYTB, CYC1, UQCRC1, UQCRC2, UQCRH, UQCRB, UQCRQ, UQCR10, UQCR11).
* PINK1 has lost its interaction with PRKN.
* PRKN has lost its interaction with MFN1/MFN2.
* PARK7 has lost its interaction with BCL2L1.
* BCL2L1 has lost its interaction with BAX.
* BAX activates CYCS/112320658 [CYC]/112322221 [CYC].
* PRKN has lost its interaction with BAX.
* SNCA inhibits KIF5C group (KIF5C, KIF5B, KIF5A, KLC4, KLC1, KLC3, KLC2).
* TUBA4A group (TUBA4A, TUBA8, TUBA1B, TUBAL3, 112301743 [TUBA], 112301806 [TUBA], 112307926 [TUBA], 112318375 [TUBA], 112318638 [TUBA]) binds TUBB3 group (TUBB3, TUBB2B, TUBB2A, TUBB, TUBB1, TUBB4B, TUBB4A, TUBB6).
* Reactive oxygen species inhibits KEAP1 and TXN/TXN2.
* TXN/TXN2 inhibits the complex of DAXX + MAP3K5.
* The complex of DAXX + MAP3K5 activates MAPK9/MAPK8/MAPK10.
* KEAP1 inhibits NFE2L2.
* NFE2L2 induces expression of TXN/TXN2.
* DAXX has lost its interaction with PARK7 and TP53.
* PARK7 has lost its interaction with the complex of DAXX + MAP3K5, NFE2L2 and TP53.
* TP53 induces expression of DUSP1.

## Genes
* SDHA (112321014): succinate dehydrogenase [ubiquinone] flavoprotein subunit, mitochondrial [K00234; EC 1.3.5.1]
* SDHB (112299141): succinate dehydrogenase [ubiquinone] iron-sulfur subunit, mitochondrial [K00235; EC 1.3.5.1]
* SDHC (112298888): succinate dehydrogenase cytochrome b560 subunit, mitochondrial [K00236]
* SDHD (112314355): succinate dehydrogenase [ubiquinone] cytochrome b small subunit, mitochondrial [K00237]
* 112319551: succinate dehydrogenase [ubiquinone] cytochrome b small subunit, mitochondrial-like [K00237]
* MAOA (112322414): amine oxidase [flavin-containing] A-like [K00274; EC 1.4.3.4]
* MAOB (112322431): amine oxidase [flavin-containing] B [K00274; EC 1.4.3.4]
* UQCRFS1 (112296783): cytochrome b-c1 complex subunit Rieske, mitochondrial [K00411; EC 7.1.1.8]
* CYTB (17046636): cytochrome b [K00412]
* CYC1 (112315682): cytochrome c1, heme protein, mitochondrial [K00413]
* UQCRC1 (112309855): cytochrome b-c1 complex subunit 1, mitochondrial isoform X1 [K00414]
* UQCRC2 (112304767): cytochrome b-c1 complex subunit 2, mitochondrial [K00415]
* UQCRH (112314624): cytochrome b-c1 complex subunit 6, mitochondrial isoform X1 [K00416]
* UQCRB (112315581): cytochrome b-c1 complex subunit 7 [K00417]
* UQCRQ (112318142): cytochrome b-c1 complex subunit 8 [K00418]
* UQCR10 (112310709): cytochrome b-c1 complex subunit 9 [K00419]
* UQCR11 (112312414): cytochrome b-c1 complex subunit 10 [K00420]
* TH (112317145): tyrosine 3-monooxygenase isoform X1 [K00501; EC 1.14.16.2]
* PLCG1 (112303845): 1-phosphatidylinositol 4,5-bisphosphate phosphodiesterase gamma-1 isoform X1 [K01116; EC 3.1.4.11]
* APAF1 (112321814): apoptotic protease-activating factor 1 [K02084]
* ATP8 (17046642): ATP synthase F0 subunit 8 [K02125]
* ATP6 (17046618): ATP synthase F0 subunit 6 [K02126]
* ATP5PB (112313721): ATP synthase F(0) complex subunit B1, mitochondrial [K02127]
* ATP5MC3 (112305812): ATP synthase F(0) complex subunit C3, mitochondrial [K02128]
* 112309410: ATP synthase F(0) complex subunit C2, mitochondrial [K02128]
* ATP5MC1 (112316280): ATP synthase F(0) complex subunit C1, mitochondrial [K02128]
* ATP5MC2 (112318265): ATP synthase F(0) complex subunit C2, mitochondrial [K02128]
* ATP5PF (112306721): ATP synthase-coupling factor 6, mitochondrial [K02131]
* ATP5F1A (112322763): LOW QUALITY PROTEIN: ATP synthase subunit alpha, mitochondrial [K02132]
* ATP5F1B (112319107): ATP synthase subunit beta, mitochondrial [K02133; EC 7.1.2.2]
* ATP5F1D (112312379): ATP synthase subunit delta, mitochondrial [K02134]
* 112300834: ATP synthase subunit epsilon, mitochondrial-like [K02135]
* 112300842: ATP synthase subunit epsilon, mitochondrial-like [K02135]
* ATP5F1E (112303928): ATP synthase subunit epsilon, mitochondrial [K02135]
* ATP5F1C (112322744): ATP synthase subunit gamma, mitochondrial [K02136]
* ATP5PO (112305628): ATP synthase subunit O, mitochondrial [K02137]
* ATP5PD (112298792): ATP synthase subunit d, mitochondrial [K02138]
* BAX (112310132): apoptosis regulator BAX [K02159]
* CALM2 (112297939): calmodulin-2 [K02183]
* CALML6 (112299615): calmodulin-like protein 6 [K02183]
* 112301078: calmodulin-beta-like [K02183]
* CALM1 (112311250): calmodulin-1 [K02183]
* CALML4 (112311702): LOW QUALITY PROTEIN: calmodulin-like protein 4 [K02183]
* CALM3 (112312926): calmodulin-3 [K02183]
* 112321120: calmodulin-like [K02183]
* CALML3 (112322988): calmodulin-like protein 3 [K02183]
* CASP3 (112306749): caspase-3 isoform X1 [K02187; EC 3.4.22.56]
* COX1 (17046649): cytochrome c oxidase subunit I [K02256; EC 7.1.1.9]
* COX2 (17046633): cytochrome c oxidase subunit II [K02261]
* COX3 (17046617): cytochrome c oxidase subunit III [K02262]
* COX4I1 (112300797): cytochrome c oxidase subunit 4 isoform 1, mitochondrial [K02263]
* COX4I2 (112304202): cytochrome c oxidase subunit 4 isoform 2, mitochondrial [K02263]
* COX5A (112301898): cytochrome c oxidase subunit 5A, mitochondrial [K02264]
* COX5B (112315210): cytochrome c oxidase subunit 5B, mitochondrial [K02265]
* COX6A2 (112304878): cytochrome c oxidase subunit 6A2, mitochondrial [K02266]
* COX6A1 (112310631): cytochrome c oxidase subunit 6A1, mitochondrial [K02266]
* 112303723: cytochrome c oxidase subunit 6B1-like [K02267]
* COX6B2 (112313525): cytochrome c oxidase subunit 6B2 [K02267]
* 112318743: cytochrome c oxidase subunit 6B1-like [K02267]
* COX6B1 (112320116): cytochrome c oxidase subunit 6B1 [K02267]
* 112320945: cytochrome c oxidase subunit 6B1-like [K02267]
* 112304781: cytochrome c oxidase subunit 6C-like [K02268]
* COX6C (112315524): cytochrome c oxidase subunit 6C [K02268]
* COX7A2L (112297964): cytochrome c oxidase subunit 7A-related protein, mitochondrial [K02270]
* COX7A2 (112319300): cytochrome c oxidase subunit 7A2, mitochondrial [K02270]
* 112320156: cytochrome c oxidase subunit 7A1, mitochondrial isoform X1 [K02270]
* COX7B2 (112316645): cytochrome c oxidase subunit 7B2, mitochondrial [K02271]
* COX7B (112317931): cytochrome c oxidase subunit 7B, mitochondrial [K02271]
* COX7C (112307507): LOW QUALITY PROTEIN: cytochrome c oxidase subunit 7C, mitochondrial [K02272]
* COX8A (112317280): cytochrome c oxidase subunit 8A, mitochondrial [K02273]
* DAXX (112302087): death domain-associated protein 6 isoform X1 [K02308]
* PSMA1 (112303431): proteasome subunit alpha type-1 [K02725; EC 3.4.25.1]
* PSMA2 (112302715): proteasome subunit alpha type-2 [K02726; EC 3.4.25.1]
* PSMA3 (112311343): proteasome subunit alpha type-3 isoform X1 [K02727; EC 3.4.25.1]
* PSMA4 (112306047): proteasome subunit alpha type-4 [K02728; EC 3.4.25.1]
* PSMA5 (112314015): proteasome subunit alpha type-5 [K02729; EC 3.4.25.1]
* PSMA6 (112296520): LOW QUALITY PROTEIN: proteasome subunit alpha type-6 [K02730; EC 3.4.25.1]
* PSMA7 (112303886): proteasome subunit alpha type-7 [K02731; EC 3.4.25.1]
* PSMA8 (112322942): proteasome subunit alpha type-7-like [K02731; EC 3.4.25.1]
* PSMB1 (112297308): proteasome subunit beta type-1 [K02732; EC 3.4.25.1]
* PSMB2 (112299348): proteasome subunit beta type-2 [K02734; EC 3.4.25.1]
* PSMB3 (112316536): proteasome subunit beta type-3 [K02735; EC 3.4.25.1]
* PSMB4 (112314197): proteasome subunit beta type-4 [K02736; EC 3.4.25.1]
* PSMB5 (112301454): proteasome subunit beta type-5 [K02737; EC 3.4.25.1]
* PSMB6 (112308535): proteasome subunit beta type-6 [K02738; EC 3.4.25.1]
* PSMB7 (112306265): proteasome subunit beta type-7 [K02739; EC 3.4.25.1]
* UBA52 (112305093): ubiquitin-60S ribosomal protein L40 [K02927]
* 112319867: ubiquitin-60S ribosomal protein L40-like [K02927]
* RPS27A (112297914): ubiquitin-40S ribosomal protein S27a [K02977]
* 112300751: ubiquitin-like [K02977]
* 112309853: ubiquitin-like [K02977]
* 112314911: ubiquitin-40S ribosomal protein S27a [K02977]
* 112319227: ubiquitin-like [K02977]
* 112320063: ubiquitin-40S ribosomal protein S27a-like [K02977]
* PSMD2 (112307999): 26S proteasome non-ATPase regulatory subunit 2 [K03028]
* PSMD4 (112314086): 26S proteasome non-ATPase regulatory subunit 4 isoform X1 [K03029]
* PSMD14 (112322238): 26S proteasome non-ATPase regulatory subunit 14 [K03030]
* PSMD8 (112320217): 26S proteasome non-ATPase regulatory subunit 8 [K03031]
* PSMD1 (112307664): 26S proteasome non-ATPase regulatory subunit 1 [K03032]
* PSMD3 (112316357): 26S proteasome non-ATPase regulatory subunit 3 [K03033]
* PSMD12 (112316281): 26S proteasome non-ATPase regulatory subunit 12 [K03035]
* PSMD11 (112308494): 26S proteasome non-ATPase regulatory subunit 11 [K03036]
* PSMD6 (112301262): 26S proteasome non-ATPase regulatory subunit 6 [K03037]
* PSMD7 (112300781): 26S proteasome non-ATPase regulatory subunit 7 [K03038]
* PSMD13 (112317219): 26S proteasome non-ATPase regulatory subunit 13 [K03039]
* 112321353: LOW QUALITY PROTEIN: 26S proteasome non-ATPase regulatory subunit 13-like [K03039]
* PSMC2 (112303293): LOW QUALITY PROTEIN: 26S proteasome regulatory subunit 7 [K03061]
* PSMC1 (112311308): 26S proteasome regulatory subunit 4 [K03062]
* PSMC4 (112320204): 26S proteasome regulatory subunit 6B [K03063]
* PSMC6 (112311346): 26S proteasome regulatory subunit 10B [K03064]
* PSMC3 (112303423): 26S proteasome regulatory subunit 6A isoform X1 [K03065]
* PSMC5 (112316274): 26S proteasome regulatory subunit 8 isoform X1 [K03066]
* UBA1 (112322378): ubiquitin-like modifier-activating enzyme 1 [K03178; EC 6.2.1.45]
* EIF2S1 (112311304): eukaryotic translation initiation factor 2 subunit 1 [K03237]
* TXN (112304513): thioredoxin [K03671]
* TXN2 (112321878): thioredoxin [K03671]
* ND1 (17046640): NADH dehydrogenase subunit 1 [K03878; EC 7.1.1.2]
* ND2 (17046643): NADH dehydrogenase subunit 2 [K03879; EC 7.1.1.2]
* ND3 (17046637): NADH dehydrogenase subunit 3 [K03880; EC 7.1.1.2]
* ND4 (17046627): NADH dehydrogenase subunit 4 [K03881; EC 7.1.1.2]
* ND4L (17046631): NADH dehydrogenase subunit 4L [K03882; EC 7.1.1.2]
* ND5 (17046641): NADH dehydrogenase subunit 5 [K03883; EC 7.1.1.2]
* ND6 (17046628): NADH dehydrogenase subunit 6 [K03884; EC 7.1.1.2]
* NDUFS1 (112307774): NADH-ubiquinone oxidoreductase 75 kDa subunit, mitochondrial [K03934; EC 7.1.1.2]
* NDUFS2 (112298899): NADH dehydrogenase [ubiquinone] iron-sulfur protein 2, mitochondrial [K03935; EC 7.1.1.2]
* NDUFS3 (112303379): NADH dehydrogenase [ubiquinone] iron-sulfur protein 3, mitochondrial [K03936; EC 7.1.1.2]
* NDUFS4 (112315253): NADH dehydrogenase [ubiquinone] iron-sulfur protein 4, mitochondrial [K03937]
* NDUFS5 (112299378): NADH dehydrogenase [ubiquinone] iron-sulfur protein 5 [K03938]
* NDUFS6 (112321034): NADH dehydrogenase [ubiquinone] iron-sulfur protein 6, mitochondrial [K03939]
* NDUFS7 (112312661): NADH dehydrogenase [ubiquinone] iron-sulfur protein 7, mitochondrial [K03940; EC 7.1.1.2]
* NDUFS8 (112317128): NADH dehydrogenase [ubiquinone] iron-sulfur protein 8, mitochondrial [K03941; EC 7.1.1.2]
* NDUFV1 (112317410): NADH dehydrogenase [ubiquinone] flavoprotein 1, mitochondrial [K03942; EC 7.1.1.2]
* NDUFV2 (112322679): NADH dehydrogenase [ubiquinone] flavoprotein 2, mitochondrial [K03943; EC 7.1.1.2]
* NDUFV3 (112306093): NADH dehydrogenase [ubiquinone] flavoprotein 3, mitochondrial isoform X1 [K03944]
* 112303408: NADH dehydrogenase [ubiquinone] 1 alpha subcomplex subunit 1-like [K03945]
* NDUFA1 (112310507): NADH dehydrogenase [ubiquinone] 1 alpha subcomplex subunit 1 [K03945]
* NDUFA2 (112318106): NADH dehydrogenase [ubiquinone] 1 alpha subcomplex subunit 2 [K03946]
* 112305021: NADH dehydrogenase [ubiquinone] 1 alpha subcomplex subunit 3-like [K03947]
* NDUFA3 (112321282): NADH dehydrogenase [ubiquinone] 1 alpha subcomplex subunit 3 [K03947]
* COXFA4L2 (112319170): NADH dehydrogenase [ubiquinone] 1 alpha subcomplex subunit 4-like 2 [K03948]
* COXFA4 (112319834): cytochrome c oxidase subunit NDUFA4 [K03948]
* NDUFA5 (112299939): LOW QUALITY PROTEIN: NADH dehydrogenase [ubiquinone] 1 alpha subcomplex subunit 5 [K03949]
* NDUFA6 (112321783): NADH dehydrogenase [ubiquinone] 1 alpha subcomplex subunit 6 [K03950]
* NDUFA7 (112305159): NADH dehydrogenase [ubiquinone] 1 alpha subcomplex subunit 7 [K03951]
* NDUFA8 (112306425): NADH dehydrogenase [ubiquinone] 1 alpha subcomplex subunit 8 [K03952]
* NDUFA9 (112313094): NADH dehydrogenase [ubiquinone] 1 alpha subcomplex subunit 9, mitochondrial [K03953]
* NDUFA10 (112307837): NADH dehydrogenase [ubiquinone] 1 alpha subcomplex subunit 10, mitochondrial [K03954]
* NDUFAB1 (112304755): acyl carrier protein, mitochondrial [K03955]
* NDUFA11 (112312492): NADH dehydrogenase [ubiquinone] 1 alpha subcomplex subunit 11 [K03956]
* NDUFB1 (112311794): NADH dehydrogenase [ubiquinone] 1 beta subcomplex subunit 1 [K03957]
* NDUFB2 (112299902): NADH dehydrogenase [ubiquinone] 1 beta subcomplex subunit 2, mitochondrial [K03958]
* NDUFB3 (112307804): NADH dehydrogenase [ubiquinone] 1 beta subcomplex subunit 3 [K03959]
* NDUFB4 (112320640): NADH dehydrogenase [ubiquinone] 1 beta subcomplex subunit 4 [K03960]
* NDUFB5 (112307720): NADH dehydrogenase [ubiquinone] 1 beta subcomplex subunit 5, mitochondrial [K03961]
* NDUFB6 (112304586): NADH dehydrogenase [ubiquinone] 1 beta subcomplex subunit 6 [K03962]
* NDUFB7 (112301387): NADH dehydrogenase [ubiquinone] 1 beta subcomplex subunit 7 [K03963]
* NDUFB8 (112300388): NADH dehydrogenase [ubiquinone] 1 beta subcomplex subunit 8, mitochondrial isoform X1 [K03964]
* NDUFB9 (112315325): NADH dehydrogenase [ubiquinone] 1 beta subcomplex subunit 9 [K03965]
* NDUFB10 (112298294): NADH dehydrogenase [ubiquinone] 1 beta subcomplex subunit 10 [K03966]
* NDUFC1 (112312496): NADH dehydrogenase [ubiquinone] 1 subunit C1, mitochondrial [K03967]
* NDUFC2 (112316078): NADH dehydrogenase [ubiquinone] 1 subunit C2 [K03968]
* DRD1 (112319688): D(1A) dopamine receptor [K04144]
* DRD2 (112314328): D(2) dopamine receptor isoform X1 [K04145]
* GPR37 (112299885): prosaposin receptor [K04243]
* ADORA2A (112310837): adenosine receptor A2a [K04266]
* PRKACA (112301523): cAMP-dependent protein kinase catalytic subunit alpha [K04345; EC 2.7.11.11]
* PRKACB (112309395): cAMP-dependent protein kinase catalytic subunit beta [K04345; EC 2.7.11.11]
* ATF4 (112321682): cyclic AMP-dependent transcription factor ATF-4 [K04374]
* MAPT (112316173): microtubule-associated protein tau isoform X1 [K04380]
* CASP9 (112299456): caspase-9 [K04399; EC 3.4.22.62]
* MAP3K5 (112297079): mitogen-activated protein kinase kinase kinase 5 [K04426; EC 2.7.11.25]
* MAPK9 (112296379): mitogen-activated protein kinase 9 isoform X1 [K04440; EC 2.7.11.24]
* MAPK8 (112305558): mitogen-activated protein kinase 8 isoform X1 [K04440; EC 2.7.11.24]
* MAPK10 (112317841): mitogen-activated protein kinase 10 isoform X1 [K04440; EC 2.7.11.24]
* TP53 (112308825): cellular tumor antigen p53 [K04451]
* DDIT3 (112319047): DNA damage-inducible transcript 3 protein [K04452]
* CAMK2G (112305463): calcium/calmodulin-dependent protein kinase type II subunit gamma [K04515; EC 2.7.11.17]
* CAMK2B (112306861): calcium/calmodulin-dependent protein kinase type II subunit beta isoform X1 [K04515; EC 2.7.11.17]
* CAMK2D (112312435): calcium/calmodulin-dependent protein kinase type II subunit delta isoform X1 [K04515; EC 2.7.11.17]
* CAMK2A (112319561): calcium/calmodulin-dependent protein kinase type II subunit alpha isoform X1 [K04515; EC 2.7.11.17]
* SNCA (112317719): alpha-synuclein [K04528]
* 112301015: ubiquitin-conjugating enzyme E2 L3-like isoform X1 [K04552; EC 2.3.2.23]
* UBE2L3 (112301710): ubiquitin-conjugating enzyme E2 L3 [K04552; EC 2.3.2.23]
* UBE2L6 (112320306): ubiquitin/ISG15-conjugating enzyme E2 L6 [K04553; EC 2.3.2.23]
* UBE2J2 (112299020): ubiquitin-conjugating enzyme E2 J2 [K04554; EC 2.3.2.23]
* UBE2G2 (112306363): ubiquitin-conjugating enzyme E2 G2 [K04555; EC 2.3.2.23]
* PRKN (112297296): E3 ubiquitin-protein ligase parkin-like [K04556; EC 2.3.2.31]
* SEPTIN5 (112301910): septin-5 isoform X1 [K04557]
* SNCAIP (112314861): synphilin-1 [K04558]
* SOD1 (112305484): superoxide dismutase [Cu-Zn] [K04565; EC 1.15.1.1]
* BCL2L1 (112304196): bcl-2-like protein 1 [K04570]
* GNAI1 (112303430): guanine nucleotide-binding protein G(i) subunit alpha-1 [K04630]
* GNAI2 (112309828): guanine nucleotide-binding protein G(i) subunit alpha-2 [K04630]
* GNAI3 (112313520): guanine nucleotide-binding protein G(k) subunit alpha [K04630]
* GNAS (112303826): guanine nucleotide-binding protein G(s) subunit alpha isoforms XLas isoform X1 [K04632]
* 112303827: neuroendocrine secretory protein 55-like [K04632]
* GNAL (112322569): guanine nucleotide-binding protein G(olf) subunit alpha isoform X1 [K04633]
* ITPR1 (112309625): inositol 1,4,5-trisphosphate receptor type 1 [K04958]
* ITPR2 (112318382): LOW QUALITY PROTEIN: inositol 1,4,5-trisphosphate receptor type 2 [K04959]
* ITPR3 (112302101): inositol 1,4,5-trisphosphate receptor type 3 [K04960]
* RYR3 (112311484): ryanodine receptor 3 isoform X1 [K04963]
* SLC6A3 (112320941): sodium-dependent dopamine transporter [K05036]
* UCHL1 (112316770): ubiquitin carboxyl-terminal hydrolase isozyme L1 [K05611; EC 3.4.19.12]
* NFE2L2 (112305723): nuclear factor erythroid 2-related factor 2 [K05638]
* PARK7 (112299067): protein/nucleic acid deglycase DJ-1 [K05687; EC 3.5.1.124]
* PINK1 (112298995): serine/threonine-protein kinase PINK1, mitochondrial [K05688; EC 2.7.11.1]
* VDAC1 (112318103): voltage-dependent anion-selective channel protein 1 [K05862]
* 112301943: ADP/ATP translocase 3-like [K05863]
* SLC25A4 (112306713): ADP/ATP translocase 1 [K05863]
* SLC25A5 (112310580): ADP/ATP translocase 2 [K05863]
* SLC25A31 (112312642): ADP/ATP translocase 4 [K05863]
* SLC25A6 (112313387): ADP/ATP translocase 3 [K05863]
* MFN2 (112299118): mitofusin 2 [K06030; EC 3.6.5.-]
* ADRM1 (112303932): proteasomal ubiquitin receptor ADRM1 [K06691]
* PSMD9 (112310800): 26S proteasome non-ATPase regulatory subunit 9 [K06693]
* 112301743: tubulin alpha-3 chain-like [K07374]
* 112301806: tubulin alpha-3 chain [K07374]
* TUBA4A (112307747): tubulin alpha-4A chain [K07374]
* 112307926: tubulin alpha-1D chain-like [K07374]
* TUBA8 (112311601): tubulin alpha-8 chain [K07374]
* 112318375: tubulin alpha-1C chain [K07374]
* 112318638: tubulin alpha-1A chain [K07374]
* TUBA1B (112318639): tubulin alpha-1B chain [K07374]
* TUBAL3 (112321272): tubulin alpha chain-like 3 [K07374]
* TUBB3 (112296747): LOW QUALITY PROTEIN: tubulin beta-3 chain [K07375]
* TUBB2B (112297548): tubulin beta-2B chain [K07375]
* TUBB2A (112297549): tubulin beta-2A chain [K07375]
* TUBB (112302104): tubulin beta chain [K07375]
* TUBB1 (112303881): tubulin beta-1 chain [K07375]
* TUBB4B (112306332): tubulin beta-4B chain [K07375]
* TUBB4A (112312455): tubulin beta-4A chain [K07375]
* TUBB6 (112322846): tubulin beta-6 chain [K07375]
* ADCY5 (112320488): adenylate cyclase type 5 [K08045; EC 4.6.1.1]
* SLC18A2 (112300293): synaptic vesicular amine transporter [K08155]
* SLC18A1 (112305205): chromaffin granule amine transporter isoform X1 [K08155]
* HTRA2 (112303094): serine protease HTRA2, mitochondrial [K08669; EC 3.4.21.108]
* CYCS (112306993): cytochrome c [K08738]
* 112320658: cytochrome c [K08738]
* 112322221: cytochrome c [K08738]
* LRRK2 (112318354): leucine-rich repeat serine/threonine-protein kinase 2 [K08844; EC 2.7.11.1]
* ERN1 (112316288): serine/threonine-protein kinase/endoribonuclease IRE1 isoform X1 [K08852; EC 2.7.11.1, 3.1.26.-]
* EIF2AK3 (112297566): eukaryotic translation initiation factor 2-alpha kinase 3 isoform X1 [K08860; EC 2.7.11.1]
* XBP1 (112310648): X box-binding protein 1 [K09027]
* ATF6 (112322369): cyclic AMP-dependent transcription factor ATF-6 alpha [K09054]
* TRAP1 (112298353): TNF receptor-associated protein 1 [K09488]
* HSPA5 (112306383): endoplasmic reticulum chaperone BiP [K09490; EC 5.6.1.10]
* PPIF (112305493): peptidyl-prolyl cis-trans isomerase F, mitochondrial [K09565; EC 5.2.1.8]
* KIF5C (112313129): kinesin heavy chain [K10396; EC 5.6.1.3]
* KIF5B (112317665): kinesin-1 heavy chain [K10396; EC 5.6.1.3]
* KIF5A (112319077): kinesin heavy chain isoform X1 [K10396; EC 5.6.1.3]
* KLC4 (112302291): kinesin light chain 4 isoform X1 [K10407]
* KLC1 (112311242): kinesin light chain 1 [K10407]
* KLC3 (112312892): kinesin light chain 3 [K10407]
* KLC2 (112317086): kinesin light chain 2 [K10407]
* KEAP1 (112301530): kelch-like protein 19 [K10456]
* UBE2G1 (112308599): ubiquitin-conjugating enzyme E2 G1 [K10575; EC 2.3.2.23]
* UBE2J1 (112296947): ubiquitin-conjugating enzyme E2 J1 [K10578; EC 2.3.2.23]
* UBA7 (112309798): ubiquitin-like modifier-activating enzyme 7 [K10698; EC 6.2.1.45]
* SEM1 (112305530): LOW QUALITY PROTEIN: 26S proteasome complex subunit SEM1 [K10881]
* NDUFB11 (112322448): NADH dehydrogenase [ubiquinone] 1 beta subcomplex subunit 11, mitochondrial [K11351]
* NDUFA12 (112321926): NADH dehydrogenase [ubiquinone] 1 alpha subcomplex subunit 12 [K11352]
* NDUFA13 (112305228): NADH dehydrogenase [ubiquinone] 1 alpha subcomplex subunit 13 [K11353]
* 112296489: zinc transporter ZIP2-like isoform X1 [K14709]
* SLC39A2 (112311945): zinc transporter ZIP2 [K14709]
* SLC39A3 (112312412): zinc transporter ZIP3 [K14709]
* SLC39A1 (112316365): zinc transporter ZIP1 isoform X1 [K14709]
* SLC39A4 (112315629): zinc transporter ZIP4 [K14710]
* SLC39A5 (112319108): zinc transporter ZIP5 isoform X1 [K14711]
* SLC39A6 (112322954): zinc transporter ZIP6 isoform X1 [K14712]
* SLC39A7 (112302170): zinc transporter SLC39A7 [K14713]
* SLC39A8 (112317859): zinc transporter ZIP8 [K14714]
* 112296303: LOW QUALITY PROTEIN: zinc transporter ZIP9-like [K14715]
* SLC39A9 (112311456): zinc transporter ZIP9 [K14715]
* SLC39A10 (112308021): zinc transporter ZIP10 [K14716]
* SLC39A11 (112316547): zinc transporter ZIP11 [K14717]
* SLC39A12 (112318613): zinc transporter ZIP12 isoform X1 [K14718]
* SLC39A13 (112303448): zinc transporter ZIP13 isoform X1 [K14719]
* SLC39A14 (112304948): zinc transporter ZIP14 isoform X1 [K14720]
* 112303041: voltage-dependent anion channel protein 2 [K15040]
* VDAC2 (112305359): LOW QUALITY PROTEIN: voltage-dependent anion-selective channel protein 2 [K15040]
* VDAC3 (112321447): voltage-dependent anion-selective channel protein 3 [K15041]
* MCU (112305450): calcium uniporter protein, mitochondrial [K20858]
* DUSP1 (112319677): dual specificity protein phosphatase 1 isoform X1 [K21278; EC 3.1.3.16, 3.1.3.48]
* MFN1 (112307684): mitofusin 1 [K21356; EC 3.6.5.-]
* SLC11A2 (112318244): natural resistance-associated macrophage protein 2 [K21398]
